Trehalose biosynthesis in Mycobacterium intracellulare ATCC 13950

Class: Glycan biosynthesis. Proteins placed by automatic annotation (unreviewed entries).

Member: trehalose-phosphatase (EC 3.1.3.12). Genes: OCU_41940 (H8IPY4)
  alpha,alpha-trehalose 6-phosphate + H2O = alpha,alpha-trehalose + phosphate [RHEA:23420]
Other members. Genes: OCU_30470 (H8IRE5)
